Hymenobacter sp. HDW8

Carbohydrate-active enzymes of this genome, by CAZy family (locus or protein name [GenBank protein]).
Taxonomy ID: 2714932
Lineage: cellular organisms; Bacteria; Pseudomonadati; FCB group; Bacteroidota/Chlorobiota group; Bacteroidota; Cytophagia; Cytophagales; Hymenobacteraceae; Hymenobacter; unclassified Hymenobacter
Glycoside Hydrolases (GH) in 111 proteins; GlycosylTransferases (GT) in 80 proteins; Polysaccharide Lyases (PL) in 3 proteins; Carbohydrate Esterases (CE) in 12 proteins; Carbohydrate-Binding Modules (CBM) in 21 proteins

GH1
  G7064_10615 [QIL76259.1]
  G7064_13130 [QIL76695.1]
  G7064_03810 [QIL75078.1]
GH2
  G7064_19350 [QIL77750.1]
  G7064_19040 [QIL77699.1]
  G7064_15965 [QIL78075.1]
  G7064_14200 [QIL76882.1]
  G7064_02985 [QIL74938.1]
  G7064_03420 [QIL75009.1]
GH2+CBMnc
  G7064_15970 [QIL78076.1]
GH3
  G7064_18840 [QIL77665.1]
  G7064_16555 [QIL78086.1]
  G7064_06575 [QIL77953.1]
  G7064_14180 (BglX) [QIL76879.1]
  G7064_05120 (BglX) [QIL75300.1]
  G7064_06260 [QIL75499.1]
GH5
  G7064_14300 [QIL76900.1]
GH5+CBM6
  G7064_05215 [QIL75315.1]
GH8
  G7064_12850 [QIL78031.1]
GH10
  G7064_14185 [QIL76880.1]
  G7064_13410 [QIL76744.1]
  G7064_12910 [QIL76655.1]
GH13
  G7064_04130 [QIL77925.1]
  G7064_18290 [QIL77573.1]
  G7064_20855 [QIL78277.1]
  G7064_12405 [QIL76571.1]
  G7064_02370 [QIL74830.1]
  G7064_10740 (PulA) [QIL76282.1]
  G7064_12415 [QIL76573.1]
GH15
  G7064_04305 [QIL75154.1]
GH16
  G7064_06235 [QIL75494.1]
GH20
  G7064_04920 [QIL75265.1]
  G7064_07020 [QIL75626.1]
GH23+CBM50+CBM50+CBM50
  G7064_09505 [QIL76066.1]
GH23+CBM50+CBM50+CBM50+CBM50
  G7064_07925 [QIL75789.1]
GH25
  G7064_12560 [QIL76598.1]
GH26
  G7064_16860 (fragment) [QIL77325.1]
GH27+CBM51
  G7064_19130 [QIL77713.1]
GH28
  G7064_18960 [QIL77687.1]
  G7064_19030 [QIL77698.1]
  G7064_18025 [QIL78109.1]
GH30
  G7064_07500 [QIL75712.1]
  G7064_04420 [QIL75176.1]
GH31
  G7064_06690 [QIL77958.1]
  G7064_06730 [QIL75573.1]
GH32
  G7064_04270 [QIL75148.1]
GH37
  G7064_00735 (TreF) [QIL74549.1]
GH43
  G7064_14295 [QIL76899.1]
  G7064_14280 [QIL76896.1]
  G7064_14340 (fragment) [QIL76906.1]
  G7064_19115 [QIL77710.1]
  G7064_19060 [QIL77703.1]
  G7064_14330 [QIL76904.1]
  G7064_19125 [QIL77712.1]
  G7064_14290 [QIL76898.1]
  G7064_14335 [QIL76905.1]
  G7064_04950 [QIL75270.1]
  G7064_01485 [QIL74680.1]
  G7064_12480 [QIL76583.1]
  G7064_10940 [QIL76318.1]
  G7064_01495 [QIL74681.1]
  G7064_12875 [QIL76650.1]
GH43+CBM13
  G7064_19170 [QIL77721.1]
GH43+CBM6
  G7064_12860 [QIL76647.1]
GH43+CBM91
  G7064_12855 [QIL78032.1]
  G7064_04255 [QIL75146.1]
GH43+CBMnc
  G7064_14345 (fragment) [QIL76907.1]
  G7064_12595 [QIL78027.1]
GH50
  G7064_14195 [QIL76881.1]
GH51
  G7064_19135 [QIL77714.1]
  G7064_12905 [QIL76654.1]
GH67
  G7064_12880 [QIL76651.1]
  G7064_12825 [QIL76644.1]
GH77
  G7064_12940 (fragment) [QIL76660.1]
GH88
  G7064_15960 [QIL77176.1]
GH92
  G7064_04940 [QIL75268.1]
  G7064_04955 [QIL75271.1]
GH93
  G7064_14350 [QIL76908.1]
GH95
  G7064_12870 [QIL76649.1]
GH97
  G7064_18285 [QIL77572.1]
  G7064_03785 [QIL75073.1]
GH105
  G7064_04260 [QIL77930.1]
  G7064_19035 [QIL78121.1]
  G7064_18925 [QIL77680.1]
  G7064_02515 [QIL74856.1]
  G7064_03200 [QIL74972.1]
  G7064_01500 [QIL74682.1]
GH106
  G7064_18930 [QIL77681.1]
GH113
  G7064_17930 (fragment) [QIL77513.1]
GH115
  G7064_18645 (fragment) [QIL77632.1]
GH117
  G7064_18935 [QIL77682.1]
GH125
  G7064_04945 [QIL75269.1]
GH136
  G7064_19925 [QIL77851.1]
GH144
  G7064_05110 [QIL75299.1]
GH146
  G7064_03715 [QIL75060.1]
GH147
  G7064_19355 [QIL77751.1]
GH154
  G7064_01470 [QIL74677.1]
GH158
  G7064_04975 [QIL75275.1]
  G7064_00920 [QIL74581.1]
GH159
  G7064_19065 [QIL78122.1]
GH171
  G7064_05475 [QIL75355.1]
  G7064_05830 [QIL75420.1]
GH172
  G7064_14285 [QIL76897.1]
GHnc
  G7064_18610 [QIL77627.1]
  G7064_21000 [QIL78301.1]
  G7064_04645 [QIL75213.1]
  G7064_03190 [QIL74970.1]
GT1
  G7064_03825 [QIL75081.1]
GT2
  G7064_11615 [QIL78012.1]
  G7064_18510 [QIL77612.1]
  G7064_16305 [QIL77233.1]
  G7064_18145 [QIL77546.1]
  G7064_16415 [QIL77252.1]
  G7064_16430 [QIL77255.1]
  G7064_14640 [QIL76952.1]
  G7064_16320 [QIL77236.1]
  G7064_16895 [QIL77331.1]
  G7064_16440 [QIL77257.1]
  G7064_18565 [QIL77622.1]
  G7064_16345 [QIL77238.1]
  G7064_16390 [QIL77247.1]
  G7064_19640 [QIL77803.1]
  G7064_17240 [QIL77394.1]
  G7064_00130 [QIL74441.1]
  G7064_05365 [QIL75339.1]
  G7064_06320 [QIL75509.1]
  G7064_11180 [QIL76363.1]
  G7064_01925 [QIL74754.1]
  G7064_05320 [QIL75332.1]
  G7064_02020 [QIL74771.1]
  G7064_01065 [QIL74608.1]
  G7064_11210 [QIL76369.1]
  G7064_09890 [QIL76131.1]
  G7064_11390 [QIL76399.1]
  G7064_06350 [QIL75514.1]
  G7064_09075 [QIL75991.1]
  G7064_05255 [QIL75321.1]
  G7064_00215 [QIL74457.1]
  G7064_12425 [QIL76574.1]
GT2+GHnc
  G7064_00915 [QIL74580.1]
GT3
  G7064_06165 [QIL75483.1]
GT4
  G7064_16445 [QIL77258.1]
  G7064_18150 [QIL77547.1]
  G7064_16350 [QIL77239.1]
  G7064_18120 [QIL77541.1]
  G7064_16890 [QIL77330.1]
  G7064_14075 [QIL76858.1]
  G7064_18165 (fragment) [QIL77550.1]
  G7064_19755 [QIL78130.1]
  G7064_18555 [QIL77620.1]
  G7064_16550 (BshA) [QIL77275.1]
  G7064_16910 (fragment) [QIL77334.1]
  G7064_08720 [QIL75930.1]
  G7064_09840 [QIL76123.1]
  G7064_00770 (fragment) [QIL74554.1]
  G7064_09570 [QIL76075.1]
  G7064_05350 [QIL75336.1]
  G7064_00775 [QIL74555.1]
  G7064_05345 [QIL75335.1]
  G7064_05335 [QIL75334.1]
  G7064_00765 (fragment) [QIL74553.1]
GT5
  G7064_11685 (fragment) [QIL76448.1]
GT9
  G7064_07895 [QIL77969.1]
  G7064_07850 [QIL75775.1]
  G7064_09070 [QIL75990.1]
  G7064_06340 [QIL75513.1]
GT11
  G7064_16385 (fragment) [QIL77246.1]
  G7064_16380 (fragment) [QIL77245.1]
GT19
  G7064_06435 (LpxB) [QIL75524.1]
GT20
  G7064_18795 [QIL77657.1]
GT26
  G7064_18085 [QIL77536.1]
GT28
  G7064_17635 (MurG) [QIL77461.1]
GT30
  G7064_00315 [QIL74477.1]
GT51
  G7064_07780 [QIL77968.1]
  G7064_15740 (PbpC) [QIL77137.1]
  G7064_01550 (MtgA) [QIL74691.1]
  G7064_06330 [QIL75511.1]
GT75
  G7064_16315 [QIL77235.1]
GT119
  G7064_14690 (RodA) [QIL76961.1]
  G7064_17630 [QIL77460.1]
GT121
  G7064_08925 [QIL75969.1]
GTnc
  G7064_16395 [QIL77248.1]
  G7064_16425 [QIL77254.1]
  G7064_19715 (PseG) (fragment) [QIL77816.1]
  G7064_16060 [QIL77192.1]
  G7064_01220 [QIL74636.1]
  G7064_06695 [QIL75566.1]
PL10
  G7064_04215 (PelA) (fragment) [QIL77929.1]
PL11
  G7064_19045 [QIL77700.1]
PL22
  G7064_18920 [QIL77679.1]
CE3
  G7064_01465 [QIL74676.1]
CE4
  G7064_18560 [QIL77621.1]
CE8
  G7064_02555 (fragment) [QIL77903.1]
CE11
  G7064_00550 [QIL74517.1]
CE12
  G7064_19050 [QIL77701.1]
  G7064_19070 [QIL77704.1]
  G7064_19055 [QIL77702.1]
CE12+GH28
  G7064_04265 [QIL75147.1]
CE14
  G7064_01710 (Bshb1) [QIL74715.1]
CE20
  G7064_18940 [QIL77683.1]
  G7064_14275 [QIL76895.1]
  G7064_12885 [QIL78033.1]
CBM13
  G7064_17455 [QIL77429.1]
  G7064_03720 [QIL75061.1]
CBM20+CBM20+GH77
  G7064_12945 (fragment) [QIL76661.1]
CBM48+GH13
  G7064_06710 [QIL75569.1]
CBM50
  G7064_01705 [QIL77894.1]
  G7064_09370 [QIL76041.1]
CBM50+CBM50
  G7064_03950 [QIL75101.1]
CBM57
  G7064_05290 [QIL77941.1]
  G7064_05300 [QIL75328.1]
CBM103
  G7064_06240 [QIL75495.1]